# Il10
Organism: Rattus norvegicus (translated from human by orthology)
Identifier: P29456
Protein name: Interleukin-10

Regulation collected from pathway and interaction resources:
A6KCI3 activates Il10 [SPIKE; PMID 20154735]
Creb1 (Cyclic AMP-responsive element-binding protein 1) activates Il10 [SPIKE; PMID 21084670]
Gata3 activates Il10 [SPIKE, Wang; PMID 20154735]
Maf activates Il10 [SPIKE; PMID 15749884]
Pbx1 acts on Il10 [SPIKE; PMID 18093541]
Smad4 (SMAD family member 4) activates Il10 [SPIKE, Wang; PMID 20154735]
Sp1 (Transcription factor Sp1) activates Il10 [SPIKE; PMID 18843277]
Sp3 activates Il10 [SPIKE; PMID 20154735]
Signalling regulators without a cited paper, each activates Il10: A0A8I5ZMC0, A0A8I5ZN08, A0A8I6A4N8, A0A8I6AEQ7, A0A8I6ANZ6, A6HIT8, A6HJ62, A6I0W4, A6JAJ1, A6JH20, A6KRA3, Apoa1, Cd40, Cd46, Cd46l1, Cd86, F2r, Fth1-ps5, Hspd1, Ifna1, Ifna4l1, Ifng, Il18, Il6, Jun, LOC120103158, LOC120103159, LOC120103164, Lbr, Lgals1, Plp1, Smad3, Tlr2, Tnf [Wang]
Signalling regulators without a cited paper, each inhibits Il10: Cxcl10, Flt3, Gtpbp1, Hdac11, Nod2, Tgfb1, Tnfsf4 [Wang]
Sp1 (Transcription factor Sp1) induces transcription of Il10 [CytReg, DoRothEA-A, ExTRI, HTRI, HTRIdb, NTNU.Curated, ORegAnno, PAZAR, RegNetwork, TRED, TRRUST, DoRothEA confidence A; PMID 10657644, 10861063, 10903771, 11278848, 12493739, 12847250, 15972681, 16413748, 16871431, 17202341, 17376198, 18843277, 19307576, 19564345, 20072143, 21309719, 22469463, 22940633]
Creb1 (Cyclic AMP-responsive element-binding protein 1) induces transcription of Il10 [CytReg, DoRothEA-A, ExTRI, HTRI, HTRIdb, NTNU.Curated, RegNetwork, SIGNOR, TRED, TRRUST, DoRothEA confidence A; PMID 10540320, 12493739, 17202341, 18263767, 19564345, 21986577, 22116830, 22140263, 26408955]
A0A0G2JXN7 induces transcription of Il10 [CytReg, ExTRI; PMID 12374808, 18962896, 19592658, 21378976, 21440248, 22698399, 25870242, 28100679]
Maf induces transcription of Il10 [CytReg, ExTRI, GEREDB, Pavlidis2021; PMID 15749884, 19090621, 19414776, 19564345, 20676092, 20676095, 28166218]
Rela induces transcription of Il10 [CytReg, ExTRI, KEGG, TRRUST, DoRothEA confidence A; PMID 18077329, 18760861, 19122653, 19124729, 22070873, 27324129, 9310124]
Cebpb (CCAAT/enhancer-binding protein beta) induces transcription of Il10 [CytReg, ExTRI, GEREDB, RegNetwork, SIGNOR, TRED, TRRUST, DoRothEA confidence A; PMID 12493739, 12847250, 16413748, 17525287, 24715531]
Foxp3 induces transcription of Il10 [CytReg, ExTRI, GEREDB, HTRIdb, NTNU.Curated, SIGNOR, TRRUST, DoRothEA confidence D; PMID 18374871, 19775525, 20573297, 24315995, 20554955]
Nfkb1 induces transcription of Il10 [CytReg, ExTRI, GEREDB, KEGG, RegNetwork, TRED, TRRUST, DoRothEA confidence A; PMID 15465827, 16835236, 19124729, 19766270, 9310124]
Spi1 induces transcription of Il10 [ARACNe-GTEx, CytReg, ExTRI, HTRI, HTRIdb, DoRothEA confidence D; PMID 12424622, 18843277, 19592658, 20072143, 25567680]
Nfil3 (Nuclear factor interleukin-3-regulated protein) induces transcription of Il10 [CytReg, ExTRI; PMID 21383239, 21460847, 23028054, 28100679]
Tbp regulates transcription of Il10 [HOCOMOCO, PAZAR, DoRothEA confidence C; PMID 10861063, 10903771, 11278848, 12493739]
A0A8I6AKC1 induces transcription of Il10 [CytReg, ExTRI, HTRI, HTRIdb, DoRothEA confidence D; PMID 18843277, 20072143, 22698399]
A6HB98 induces transcription of Il10 [CytReg, ExTRI, GEREDB; PMID 20676092, 20676095, 24315995]
A6HIJ2 represses transcription of Il10 [ExTRI, SIGNOR, TRRUST, DoRothEA confidence D; PMID 20154735, 21507199, 22427644]
A6JXQ0 induces transcription of Il10 [CytReg, ExTRI; PMID 18962896, 21398617, 22427656]
Cebpd (CCAAT/enhancer-binding protein delta) induces transcription of Il10 [CytReg, ExTRI, GEREDB; PMID 12847250, 16413748, 16871431]
Gata3 induces transcription of Il10 [CytReg, GEREDB, TRRUST, DoRothEA confidence D; PMID 19828627, 21507199, 28100679]
Irf5 represses transcription of Il10 [ExTRI, SIGNOR; PMID 21240265, 22025054, 24453413]
Jun (Transcription factor Jun) induces transcription of Il10 [CytReg, ExTRI; PMID 15699140, 25567680, 28100679]
Mef2a induces transcription of Il10 [CytReg, ExTRI, GEREDB, Pavlidis2021; PMID 19058854, 21454555, 22578382]
A0A8I5ZW83 induces transcription of Il10 [ExTRI, NTNU.Curated; PMID 17719562, 22653776]
A6HJ62 induces transcription of Il10 [CytReg, ExTRI; PMID 18768844, 23797738]
Ets1 induces transcription of Il10 [CytReg, ExTRI, NTNU.Curated, PAZAR, RegNetwork, TRED, DoRothEA confidence A; PMID 17376198, 22266280]
F7FAC1 induces transcription of Il10 [CytReg, ExTRI; PMID 20620946, 25073792]
Fos (Protein c-Fos) induces transcription of Il10 [ARACNe-GTEx, CytReg, KEGG, DoRothEA confidence D; PMID 17237407, 25567680]
Irf1 induces transcription of Il10 [CytReg, DoRothEA-A, ORegAnno, PAZAR, TRRUST, DoRothEA confidence A; PMID 12817009, 28166218]
Nfatc1 induces transcription of Il10 [CytReg, KEGG; PMID 18962896, 21398617]
Prdm1 induces transcription of Il10 [CytReg, ExTRI; PMID 21378976, 25073792]
Smad4 (SMAD family member 4) induces transcription of Il10 [CytReg, ExTRI, NTNU.Curated; PMID 14557415, 21728174]
Sp3 induces transcription of Il10 [CytReg, ExTRI; PMID 10861063, 19564345]
A0A8I5ZMQ8 induces transcription of Il10 [CytReg, PAZAR, DoRothEA confidence D; PMID 19124743]
A0A8I6AJP7 induces transcription of Il10 [ARACNe-GTEx, CytReg, TRRUST, DoRothEA confidence D; PMID 20709027]
A6IQA5 induces transcription of Il10 [CytReg; PMID 28011648]
A6JL60 induces transcription of Il10 [CytReg; PMID 21454555]
A6KC47 inhibits (majority of sources) or activates Il10 [ARACNe-GTEx, CytReg, DoRothEA-A, HTRI, HTRIdb, TRRUST, DoRothEA confidence A; PMID 20691220]
A6KCI3 induces transcription of Il10 [CytReg, ExTRI, RegNetwork, SIGNOR, TRED, TRRUST, DoRothEA confidence A; PMID 10540320]
Atf3 (Cyclic AMP-dependent transcription factor ATF-3) induces transcription of Il10 [CytReg; PMID 20351107]
Batf (Basic leucine zipper transcriptional factor ATF-like) induces transcription of Il10 [CytReg, ENCODE-proximal; PMID 28166218]
Bcl11b induces transcription of Il10 [CytReg, ExTRI; PMID 21875956]
Etv5 induces transcription of Il10 [CytReg; PMID 28100679]
Etv6 induces transcription of Il10 [CytReg; PMID 19299558]
Fli1 induces transcription of Il10 [SIGNOR, TRRUST, DoRothEA confidence D; PMID 20879862]
Foxd3 induces transcription of Il10 [CytReg; PMID 27995618]
Hdac11 represses transcription of Il10 [TRRUST; PMID 19011628]
Hdac4 (Histone deacetylase 4) represses transcription of Il10 [TRRUST; PMID 17610967]
Hmga1 (High mobility group protein HMG-I/HMG-Y) induces transcription of Il10 [CytReg, ExTRI; PMID 16256199]
Id2 (DNA-binding protein inhibitor ID-2) induces transcription of Il10 [CytReg; PMID 24723679]
Ikzf1 induces transcription of Il10 [CytReg, ExTRI, GEREDB, NTNU.Curated; PMID 19828627]
Irf2 induces transcription of Il10 [CytReg; PMID 12817009]
Mef2d induces transcription of Il10 [CytReg; PMID 25890150]
Meis1 induces transcription of Il10 [CytReg; PMID 18093541]
Msc induces transcription of Il10 [JASPAR, TRRUST, DoRothEA confidence A; PMID 19561533]
Nfat5 (Nuclear factor of activated T-cells 5) induces transcription of Il10 [CytReg; PMID 25044064]
Nfe2l2 (Nuclear factor erythroid 2-related factor 2) induces transcription of Il10 [CytReg, Pavlidis2021; PMID 21454555]
Nfya represses transcription of Il10 [CytReg; PMID 16256199]
Nfyb induces transcription of Il10 [CytReg; PMID 16256199]
Nfyc (Nuclear transcription factor Y subunit gamma) induces transcription of Il10 [CytReg; PMID 16256199]
Nr1i2 (Nuclear receptor subfamily 1 group I member 2) induces transcription of Il10 [TRRUST, DoRothEA confidence D; PMID 22285937]
Nr3c1 induces transcription of Il10 [ExTRI, IntAct, NTNU.Curated, DoRothEA confidence D; PMID 23667643]
Parp1 (Poly [ADP-ribose] polymerase 1) regulates transcription of Il10 [TRRUST; PMID 20181890]
Pbx1 induces transcription of Il10 [CytReg, ExTRI, KEGG, Pavlidis2021, TFe, DoRothEA confidence A; PMID 18093541]
Pgr represses transcription of Il10 [TRRUST, DoRothEA confidence D; PMID 18685848]
Pknox1 induces transcription of Il10 [CytReg, ExTRI, GEREDB; PMID 18093541]
Rbpj induces transcription of Il10 [TFactS; PMID 15688350]
Rel induces transcription of Il10 [TRRUST, DoRothEA confidence D; PMID 9310124]
Rxra induces transcription of Il10 [CytReg; PMID 20691220]
Stat5b induces transcription of Il10 [CytReg; PMID 18768844]
Wt1 induces transcription of Il10 [CytReg, ExTRI, GEREDB; PMID 20974136]
Binding partners, no direction known: A2m [BioGRID, HPRD, Lit-BM-17; PMID 10714547, 25241761]; Il10 [HINT, HPRD, InnateDB, Lit-BM-17; PMID 11717514, 12513909, 33737461, 7759550, 8590020]